Lipoic acid metabolism - Defluviitoga tunisiensis
KEGG pathway dtn00785
Organism: Defluviitoga tunisiensis (Prokaryotes > Bacteria > Thermotogota > Defluviitoga)
The steps and any description are KEGG's general ones. This genome's genes are matched to them by orthology.
Class: Metabolism > Metabolism of cofactors and vitamins

Glycine cleavage system (module M00621, complete in this genome):
(1) Glycine + Lipoylprotein <=> [Protein]-S8-aminomethyldihydrolipoyllysine + CO2 (R03425, EC 1.4.4.2). Catalysed by glycine cleavage system P protein (glycine dehydrogenase) subunit 1: gcvPA (DTL3_1372); glycine cleavage system P protein (glycine dehydrogenase) subunit 2: gcvPB (DTL3_1373).
(2) [Protein]-S8-aminomethyldihydrolipoyllysine + Tetrahydrofolate <=> Dihydrolipoylprotein + 5,10-Methylenetetrahydrofolate + Ammonia (R04125, EC 2.1.2.10). Catalysed by glycine cleavage system T protein (aminomethyltransferase): gcvT (DTL3_1371).
(3) Dihydrolipoylprotein <=> Lipoylprotein. Dihydrolipoylprotein + NAD+ <=> Lipoylprotein + NADH + H+ (R03815, EC 1.8.1.4). Catalysed by dihydrolipoyl dehydrogenase: DTL3_0584.
(4) From the substrate of step 2: Glycine + Tetrahydrofolate => Ammonia + 5,10-Methylenetetrahydrofolate. Glycine + Tetrahydrofolate + NAD+ <=> 5,10-Methylenetetrahydrofolate + Ammonia + CO2 + NADH + H+ (R01221, EC 1.4.1.27). Catalysed by glycine cleavage system P protein (glycine dehydrogenase) subunit 1: gcvPA; glycine cleavage system P protein (glycine dehydrogenase) subunit 2: gcvPB; dihydrolipoyl dehydrogenase: DTL3_0584; glycine cleavage system T protein (aminomethyltransferase): gcvT; glycine cleavage system H protein: DTL3_0403.

Further reactions:
Octanoyl-[acp] => [Glycine cleavage system H]-N6-octanoyl-L-lysine. Octanoyl-[acp] + Glycine cleavage system H <=> [Glycine cleavage system H]-N6-octanoyl-L-lysine + Acyl-carrier protein (R12428, EC 2.3.1.181). Catalysed by lipoyl(octanoyl) transferase: DTL3_0385.
Enzyme N6-(dihydrolipoyl)lysine <=> Enzyme N6-(lipoyl)lysine. Enzyme N6-(dihydrolipoyl)lysine + NAD+ <=> Enzyme N6-(lipoyl)lysine + NADH + H+ (R07618, EC 1.8.1.4). Catalysed by dihydrolipoyl dehydrogenase: DTL3_0584.
[Glycine cleavage system H]-N6-octanoyl-L-lysine <=> Dihydrolipoylprotein (R12691). Catalysed by lipoyl synthase: DTL3_1407; lipoyl synthase: DTL3_0301.

Modules complete in this genome:
Glycine cleavage system (M00621)
Pyruvate oxidation, pyruvate => acetyl-CoA (M00307)
